A KEGG organism pathway
Organism: Serratia surfactantfaciens (Prokaryotes > Bacteria > Enterobacteria > Serratia)
The steps and any description are KEGG's general ones. This genome's genes are matched to them by orthology.

[Reaction sequence 1 (genes listed for only part of it)]
1) 3,4-Dihydroxyphenylacetate <=> 2-Hydroxy-5-carboxymethylmuconate semialdehyde. Reaction R03303. No gene is listed for this step.
2) 2-Hydroxy-5-carboxymethylmuconate semialdehyde <=> 5-Carboxymethyl-2-hydroxymuconate. 2-Hydroxy-5-carboxymethylmuconate semialdehyde + NAD+ + H2O <=> 5-Carboxymethyl-2-hydroxymuconate + NADH + H+ (R04418, EC 1.2.1.60). Catalysed by 5-carboxymethyl-2-hydroxymuconic-semialdehyde dehydrogenase: ATE40_023595.
3) 5-Carboxymethyl-2-hydroxymuconate <=> 5-Carboxy-2-oxohept-3-enedioate (R04379, EC 5.3.3.10). Catalysed by 5-carboxymethyl-2-hydroxymuconate isomerase: ATE40_023605.
4) 5-Carboxy-2-oxohept-3-enedioate => 2-Hydroxyhepta-2,4-dienedioate. 5-Carboxy-2-oxohept-3-enedioate <=> 2-Hydroxyhepta-2,4-dienedioate + CO2 (R04380, EC 4.1.1.68). Catalysed by 5-oxopent-3-ene-1,2,5-tricarboxylate decarboxylase / 2-hydroxyhepta-2,4-diene-1,7-dioate isomerase: ATE40_023585, ATE40_023590.
5) 2-Hydroxyhepta-2,4-dienedioate <=> 2-Oxohept-3-enedioate. 2-Oxohept-3-enedioate <=> 2-Hydroxyhepta-2,4-dienedioate (R04134, EC 5.3.3.-). Catalysed by 5-oxopent-3-ene-1,2,5-tricarboxylate decarboxylase / 2-hydroxyhepta-2,4-diene-1,7-dioate isomerase: ATE40_023585, ATE40_023590.

[Further reactions]
  L-Tyrosine <=> 3-(4-Hydroxyphenyl)pyruvate. L-Tyrosine + 2-Oxoglutarate <=> 3-(4-Hydroxyphenyl)pyruvate + L-Glutamate (R00734, EC 2.6.1.1, 2.6.1.57, 2.6.1.9). Catalysed by aspartate aminotransferase: ATE40_005350; histidinol-phosphate aminotransferase: ATE40_004765; aromatic-amino-acid transaminase: ATE40_012070, ATE40_018625.
  3,4-Dihydroxyphenylacetaldehyde => 3,4-Dihydroxyphenylacetate. 3,4-Dihydroxyphenylacetaldehyde + NAD+ + H2O <=> 3,4-Dihydroxyphenylacetate + NADH + H+ (R03300, EC 1.2.1.39). Catalysed by phenylacetaldehyde dehydrogenase: ATE40_001410.
  4-Hydroxyphenylacetaldehyde <=> 4-Hydroxyphenylacetate. 4-Hydroxyphenylacetaldehyde + NAD+ + H2O <=> 4-Hydroxyphenylacetate + NADH + H+ (R02695, EC 1.2.1.39). Catalysed by phenylacetaldehyde dehydrogenase: ATE40_001410.
  4-Hydroxyphenylacetate => 3,4-Dihydroxyphenylacetate. 4-Hydroxyphenylacetate + Oxygen + NADH + H+ <=> 3,4-Dihydroxyphenylacetate + NAD+ + H2O (R02698, EC 1.14.14.9). Catalysed by 4-hydroxyphenylacetate 3-monooxygenase: ATE40_023630; flavin reductase (NADH): ATE40_023635.
  2-Hydroxyhepta-2,4-dienedioate => 2,4-Dihydroxyhept-2-enedioate. 2-Hydroxyhepta-2,4-dienedioate + H2O <=> 2,4-Dihydroxyhept-2-enedioate (R06897, EC 4.2.1.-). Catalysed by 2-oxo-hept-3-ene-1,7-dioate hydratase: ATE40_023610.
  2,4-Dihydroxyhept-2-enedioate => Succinate semialdehyde. Succinate semialdehyde + Pyruvate <=> 2,4-Dihydroxyhept-2-enedioate (R01647, EC 4.1.2.52). Catalysed by 4-hydroxy-2-oxoheptanedioate aldolase: ATE40_023615.
  Succinate semialdehyde => Succinate. Succinate semialdehyde + NAD+ + H2O <=> Succinate + NADH + H+ (R00713, EC 1.2.1.16). Catalysed by succinate-semialdehyde dehydrogenase / glutarate-semialdehyde dehydrogenase: ATE40_009300, gabD (ATE40_012095), gabD (ATE40_016985), gabD (ATE40_017890).
  Succinate semialdehyde => Succinate. Succinate semialdehyde + NADP+ + H2O <=> Succinate + NADPH + H+ (R00714, EC 1.2.1.16, 1.2.1.79). Catalysed by succinate-semialdehyde dehydrogenase / glutarate-semialdehyde dehydrogenase: ATE40_009300, gabD.
  2-Oxohept-3-enedioate => 2,4-Dihydroxyhept-2-enedioate. 2-Oxohept-3-enedioate + H2O <=> 2,4-Dihydroxyhept-2-enedioate (R04132, EC 4.2.1.-). Catalysed by 2-oxo-hept-3-ene-1,7-dioate hydratase: ATE40_023610.
  3-Hydroxyphenylacetate => 3,4-Dihydroxyphenylacetate. 3-Hydroxyphenylacetate + Oxygen + NADH + H+ <=> 3,4-Dihydroxyphenylacetate + NAD+ + H2O (R03299, EC 1.14.14.9). Catalysed by 4-hydroxyphenylacetate 3-monooxygenase: ATE40_023630; flavin reductase (NADH): ATE40_023635.
  (R)-3-(4-Hydroxyphenyl)lactate <=> 3-(4-Hydroxyphenyl)pyruvate. (R)-3-(4-Hydroxyphenyl)lactate + NAD+ <=> 3-(4-Hydroxyphenyl)pyruvate + NADH + H+ (R03337, EC 1.1.1.237). Catalysed by hydroxycarboxylate dehydrogenase B: ATE40_006730.
  (R)-3-(4-Hydroxyphenyl)lactate <=> 3-(4-Hydroxyphenyl)pyruvate. (R)-3-(4-Hydroxyphenyl)lactate + NADP+ <=> 3-(4-Hydroxyphenyl)pyruvate + NADPH + H+ (R03339, EC 1.1.1.237). Catalysed by hydroxycarboxylate dehydrogenase B: ATE40_006730.
  3,4-Dihydroxyphenylethyleneglycol <=> 3,4-Dihydroxymandelaldehyde. 3,4-Dihydroxyphenylethyleneglycol + NAD+ <=> 3,4-Dihydroxymandelaldehyde + NADH + H+ (R04880, EC 1.1.1.1). Catalysed by S-(hydroxymethyl)glutathione dehydrogenase / alcohol dehydrogenase: ATE40_004480; acetaldehyde dehydrogenase / alcohol dehydrogenase: ATE40_010200; alcohol dehydrogenase, propanol-preferring: ATE40_008725.

[Compounds on the reference map, across all species]
Pyruvate; Succinate; L-Tyrosine; Fumarate; Phenol; Acetoacetate; Succinate semialdehyde; 3,4-Dihydroxy-L-phenylalanine; Tyramine; Hydroquinone; Homogentisate; L-Noradrenaline; 2,5-Dihydroxybenzoate; 4-Hydroxyphenylacetate; L-Adrenaline; 4-Coumarate; Dopaquinone; 4-Maleylacetoacetate; 3,5-Diiodo-L-tyrosine; 4-Fumarylacetoacetate; 3,4-Dihydroxyphenylacetate; 3-(4-Hydroxyphenyl)pyruvate; Maleic acid; L-Dopachrome; Thyroxine; Rosmarinate; Maleylpyruvate; N-Methyltyramine; Triiodothyronine; 3-Fumarylpyruvate; 3-Iodo-L-tyrosine; 2-Oxohept-3-enedioate; 4-Chlorophenylacetate; Dopamine; 4-Hydroxyphenylacetaldehyde; (R)-3-(4-Hydroxyphenyl)lactate; 3,4-Dihydroxyphenylacetaldehyde; 3-(3,4-Dihydroxyphenyl)pyruvate; 5-Carboxy-2-oxohept-3-enedioate; 5,6-Dihydroxyindole-2-carboxylate; 5-Carboxymethyl-2-hydroxymuconate; 3-Amino-3-(4-hydroxyphenyl)propanoate; 2-Hydroxy-5-carboxymethylmuconate semialdehyde; 4-(L-Alanin-3-yl)-2-hydroxy-cis,cis-muconate 6-semialdehyde; 5-(L-Alanin-3-yl)-2-hydroxy-cis,cis-muconate 6-semialdehyde; 4-Hydroxyphenylacetyl-CoA; 2-Hydroxy-3-(4-hydroxyphenyl)propenoate; 3,4-Dihydroxyphenylethyleneglycol; 3,4-Dihydroxymandelaldehyde; 5,6-Dihydroxyindole; Indole-5,6-quinone; 3,4-Dihydroxymandelate; 3-Methoxy-4-hydroxyphenylacetaldehyde; Homovanillate; 3-Methoxy-4-hydroxyphenylglycolaldehyde; 3-Methoxy-4-hydroxymandelate; Gentisate aldehyde; 3-Methoxytyramine; L-Metanephrine; L-Normetanephrine; 3-Hydroxyphenylacetate; 3-Methoxy-4-hydroxyphenylethyleneglycol; 4-Hydroxyphenylacetylglutamic acid; p-Hydroxyphenylacetylglycine; 2-Hydroxyhepta-2,4-dienedioate; 2-Carboxy-2,3-dihydro-5,6-dihydroxyindole; 4-Hydroxyphenylethanol; Salidroside; Stizolobate; Stizolobinate; Hordenine; 2,4-Dihydroxyhept-2-enedioate; 3,4-Dihydroxyphenylpropanoate; Cysteinyldopa; Phaeomelanin; Eumelanin; 5,6-Indolequinone-2-carboxylic acid; (R)-3-(3,4-Dihydroxyphenyl)lactate

This pathway is Tyrosine metabolism - Serratia surfactantfaciens.
KEGG pathway ssur00350
Class: Metabolism > Amino acid metabolism

[Related pathways]
  Citrate cycle (TCA cycle); Phenylalanine metabolism; Phenylalanine, tyrosine and tryptophan biosynthesis; Pyruvate metabolism; Butanoate metabolism
